One subsystem of 1499973.35 (emmamglass/ProbioticsAndWomensHealth), a genome-scale metabolic model of Escherichia marmotae: 3 reactions and 2 genes.
The model file names no subsystems; reactions are grouped by the subsystem or pathway that their identifiers have in BiGG, VMH, KEGG or MetaCyc, so a group may be only a fragment of its pathway.
Gene identifiers with a prefix, such as cpat:CLPA_c27280, appear to be sequence matches in KEGG and can belong to other species.

reaction | equation | compartment | EC | gene rule | PMID
RXN-7658 | NADPH + H+ + Geranylgeranyl diphosphate ⇌ Dihydrogeranylgeranyl diphosphate + NADP | cytosol | 1.3.1.- | cpat:CLPA_c27280 or pvi:Cvib_0020 | -
RXN-7659 | NADPH + H+ + Dihydrogeranylgeranyl diphosphate ⇌ NADP + Tetrahydrogeranylgeranyl diphosphate | cytosol | 1.3.1.- | cpat:CLPA_c27280 or pvi:Cvib_0020 | -
RXN-7660 | Tetrahydrogeranylgeranyl diphosphate + NADPH + H+ ⇌ Phytyl diphosphate + NADP | cytosol | 1.3.1.- | cpat:CLPA_c27280 or pvi:Cvib_0020 | -

Genes: cpat:CLPA_c27280, pvi:Cvib_0020

Subsystem: phytyl diphosphate biosynthesis